# Thhalv10004438m.g targets

Organism: Eutrema salsugineum
Source: PlantRegMap
Method: promoter motif matches that lie in conserved elements or pass the FunTFBS conservation filter

Targets with a functional binding site (FunTFBS) (54):
Thhalv10000110m.g, Thhalv10001305m.g, Thhalv10001932m.g, Thhalv10002014m.g, Thhalv10003609m.g, Thhalv10003769m.g, Thhalv10004055m.g, Thhalv10004786m.g, Thhalv10004902m.g, Thhalv10004930m.g, Thhalv10004971m.g, Thhalv10004994m.g, Thhalv10005164m.g, Thhalv10006291m.g, Thhalv10006627m.g, Thhalv10007724m.g, Thhalv10008115m.g, Thhalv10009054m.g, Thhalv10010078m.g, Thhalv10010255m.g, Thhalv10010315m.g, Thhalv10010628m.g, Thhalv10011060m.g, Thhalv10011239m.g, Thhalv10011418m.g,
Thhalv10013042m.g, Thhalv10013973m.g, Thhalv10013996m.g, Thhalv10014000m.g, Thhalv10014066m.g, Thhalv10015042m.g, Thhalv10015252m.g, Thhalv10015764m.g, Thhalv10016066m.g, Thhalv10016604m.g, Thhalv10016667m.g, Thhalv10016713m.g, Thhalv10017165m.g, Thhalv10018240m.g, Thhalv10018568m.g, Thhalv10019130m.g, Thhalv10019864m.g, Thhalv10020702m.g, Thhalv10021070m.g, Thhalv10022203m.g, Thhalv10022278m.g, Thhalv10022339m.g, Thhalv10022844m.g, Thhalv10023657m.g, Thhalv10025076m.g,
Thhalv10025308m.g, Thhalv10027401m.g, Thhalv10028917m.g, Thhalv10029006m.g

Targets with a motif in a conserved element (131):
Thhalv10028941m.g, Thhalv10004562m.g, Thhalv10006266m.g, Thhalv10015291m.g, Thhalv10020868m.g, Thhalv10004404m.g, Thhalv10011142m.g, Thhalv10005073m.g, Thhalv10020557m.g, Thhalv10007004m.g, Thhalv10025156m.g, Thhalv10027236m.g, Thhalv10014685m.g, Thhalv10014255m.g, Thhalv10005852m.g, Thhalv10001003m.g, Thhalv10018445m.g, Thhalv10005697m.g, Thhalv10009943m.g, Thhalv10012710m.g, Thhalv10014026m.g, Thhalv10017925m.g, Thhalv10006505m.g, Thhalv10004112m.g, Thhalv10015912m.g,
Thhalv10011735m.g, Thhalv10017623m.g, Thhalv10018998m.g, Thhalv10020534m.g, Thhalv10011262m.g, Thhalv10010507m.g, Thhalv10010281m.g, Thhalv10019632m.g, Thhalv10010836m.g, Thhalv10010297m.g, Thhalv10008506m.g, Thhalv10018115m.g, Thhalv10004143m.g, Thhalv10026256m.g, Thhalv10010014m.g, Thhalv10020891m.g, Thhalv10008550m.g, Thhalv10020378m.g, Thhalv10014612m.g, Thhalv10016416m.g, Thhalv10011305m.g, Thhalv10013102m.g, Thhalv10007940m.g, Thhalv10013227m.g, Thhalv10012974m.g,
Thhalv10024904m.g, Thhalv10021383m.g, Thhalv10013757m.g, Thhalv10009985m.g, Thhalv10013795m.g, Thhalv10001946m.g, Thhalv10018438m.g, Thhalv10000357m.g, Thhalv10010055m.g, Thhalv10027432m.g, Thhalv10018834m.g, Thhalv10013406m.g, Thhalv10006573m.g, Thhalv10000803m.g, Thhalv10001548m.g, Thhalv10018737m.g, Thhalv10016982m.g, Thhalv10024809m.g, Thhalv10012705m.g, Thhalv10012098m.g, Thhalv10003621m.g, Thhalv10029064m.g, Thhalv10027118m.g, Thhalv10023402m.g, Thhalv10026259m.g,
Thhalv10024535m.g, Thhalv10026806m.g, Thhalv10005580m.g, Thhalv10008603m.g, Thhalv10001226m.g, Thhalv10020729m.g, Thhalv10000218m.g, Thhalv10005742m.g, Thhalv10014308m.g, Thhalv10006023m.g, Thhalv10019225m.g, Thhalv10006729m.g, Thhalv10028586m.g, Thhalv10003700m.g, Thhalv10016977m.g, Thhalv10010779m.g, Thhalv10004084m.g, Thhalv10012493m.g, Thhalv10018004m.g, Thhalv10012953m.g, Thhalv10008247m.g, Thhalv10020103m.g, Thhalv10021362m.g, Thhalv10004282m.g, Thhalv10013880m.g,
Thhalv10011122m.g, Thhalv10021301m.g, Thhalv10004414m.g, Thhalv10014020m.g, Thhalv10005154m.g, Thhalv10006564m.g, Thhalv10019902m.g, Thhalv10014534m.g, Thhalv10022202m.g, Thhalv10020579m.g, Thhalv10022084m.g, Thhalv10018107m.g, Thhalv10001587m.g, Thhalv10011970m.g, Thhalv10017019m.g, Thhalv10005948m.g, Thhalv10013789m.g, Thhalv10028905m.g, Thhalv10024289m.g, Thhalv10008049m.g, Thhalv10007992m.g, Thhalv10012833m.g, Thhalv10009578m.g, Thhalv10017144m.g, Thhalv10018010m.g,
Thhalv10008146m.g, Thhalv10022246m.g, Thhalv10019694m.g, Thhalv10019226m.g, Thhalv10021151m.g, Thhalv10027600m.g
